A6HM43
Organism: Rattus norvegicus (translated from human by orthology)
Identifier: A6HM43

Regulation collected from pathway and interaction resources:
A6J4J4 acts on A6HM43 [SPIKE; PMID 17525332]
Mapk1 acts on A6HM43 [SIGNOR, iPTMnet; PMID 22028470]
Trim58 inhibits A6HM43 [SIGNOR; PMID 25241935]
E2f4 regulates transcription of A6HM43 [HTRIdb; PMID 17531812]
Binding partners, no direction known: A0A8I5ZTJ2 [HINT, IntAct; PMID 24986880, 29420470, 35271311, 36071160, 25416956]; Dctn1 [HPRD, SPIKE, Wang; PMID 8522607, 16189514]; Dync1h1 [HINT, Wang; PMID 24986880, 29420470, 33961781, 35271311, 36071160, 38547289]; Dynll1 [HINT, IntAct, LMPID, SPIKE, Wang; PMID 17353931, 24986880, 33961781, 35271311, 17551010, 17145710]; Dynlt1 [HINT, HuRI; PMID 24986880, 33961781, 35271311]; Dynlt3 [HINT, HPRD, HuRI, IntAct, SPIKE; PMID 33961781, 35271311, 16189514, 31515488]; Pafah1b1 [HINT, Wang; PMID 35271311, 38547289]